Organism: Zostera marina
Source: MapMan bin assignment (PLAZA 5.0)

Subgroup 1 (3):
Zosma03g35590, Zosma05g00840, Zosma05g24440

Subgroup 2 (2):
Zosma03g37030, Zosma01g42380

Subgroup 3 (1):
Zosma06g14310

Subgroup 4 (3):
Zosma04g00010, Zosma05g05910, Zosma06g19350

Subgroup 5 (12):
Zosma01g01270 Zosma01g02980 Zosma01g16930 Zosma02g21400 Zosma03g07820 Zosma03g23660 Zosma04g17980 Zosma04g24400 Zosma04g24410 Zosma05g04780 Zosma05g07070 Zosma05g07730

MapMan bin: Protein modification > phosphorylation > AGC protein kinase superfamily
Identifier: 18.4.6
Parent bin: Protein modification > phosphorylation
Child terms with annotated genes: Protein modification > phosphorylation > AGC protein kinase superfamily > protein kinase (MAST) (3); Protein modification > phosphorylation > AGC protein kinase superfamily > protein kinase (PDK) (2); Protein modification > phosphorylation > AGC protein kinase superfamily > protein kinase (AGC-VI/PKA) (1); Protein modification > phosphorylation > AGC protein kinase superfamily > protein kinase (AGC-VII/NDR) (3); Protein modification > phosphorylation > AGC protein kinase superfamily > protein kinase (AGC-VIII) (12)
